Organism: Conservatibacter flavescens. Proteins placed by automatic annotation (unreviewed entries).

Member: UDP-N-acetylglucosamine diphosphorylase (EC 2.7.7.23); glucosamine-1-phosphate N-acetyltransferase (EC 2.3.1.157). Genes: glmU (CVP05_12045, A0A2M8RZN3)
  N-acetyl-alpha-D-glucosamine 1-phosphate + UTP + H(+) = UDP-N-acetyl-alpha-D-glucosamine + diphosphate [RHEA:13509]
  alpha-D-glucosamine 1-phosphate + acetyl-CoA = N-acetyl-alpha-D-glucosamine 1-phosphate + CoA + H(+) [RHEA:13725]
Member: UDP-3-O-(3-hydroxymyristoyl)glucosamine N-acyltransferase (EC 2.3.1.191). Genes: lpxD (CVP05_09005, A0A2M8S1D9)
  a UDP-3-O-[(3R)-3-hydroxyacyl]-alpha-D-glucosamine + a (3R)-hydroxyacyl-[ACP] = a UDP-2-N,3-O-bis[(3R)-3-hydroxyacyl]-alpha-D-glucosamine + holo-[ACP] + H(+) [RHEA:53836]
Member: lipid-A-disaccharide synthase (EC 2.4.1.182). Genes: lpxB (CVP05_09020, A0A2M8S1G3)
  a lipid X + a UDP-2-N,3-O-bis[(3R)-3-hydroxyacyl]-alpha-D-glucosamine = a lipid A disaccharide + UDP + H(+) [RHEA:67828]

Pathway: LPS lipid A biosynthesis (bacterial outer membrane biogenesis) in Conservatibacter flavescens.
